Methane metabolism - Corynebacterium glaucum
KEGG pathway cgv00680
Organism: Corynebacterium glaucum (Prokaryotes > Bacteria > Actinomycetota > Corynebacterium)
The steps and any description are KEGG's general ones. This genome's genes are matched to them by orthology.
Class: Metabolism > Energy metabolism

Methane is metabolized principally by methanotrophs and methanogens in the global carbon cycle. Methanotrophs consume methane as the only source of carbon, while methanogens produce methane as a metabolic byproduct. Methylotrophs, which are microorganisms that can obtain energy for growth by oxidizing one-carbon compounds, such as methanol and methane, are situated between methanotrophs and methanogens. Methanogens can obtain energy for growth by converting a limited number of substrates to methane under anaerobic conditions. Three types of methanogenic pathways are known: CO2 to methane, methanol to methane, and acetate to methane. Methanogens use 2-mercaptoethanesulfonate (CoM; coenzyme M) as the terminal methyl carrier in methanogenesis and have four enzymes for CoM biosynthesis. Coenzyme B-Coenzyme M heterodisulfide reductase (Hdr), requiring for the final reaction steps of methanogenic pathway, is divided into two types: cytoplasmic HdrABC in most methanogens and membrane-bound HdrED in Methanosarcina species. In methanotrophs and methyltrophs methane is oxidized to form formaldehyde, which is at the diverging point for further oxidation to CO2 for energy source and assimilation for biosynthesis. There are three pathways that convert formaldehyde to C2 or C3 compounds: serine pathway, ribulose monophosphate pathway, and xylulose monophosphate pathway. The first two pathways are found in prokaryotes and the third is found in yeast. As a special case of methylotrophs, various amines can be used as carbon sources in trimethylamine metabolism.

Serine biosynthesis, glycerate-3P => serine (module M00020, complete in this genome)
1. 3-Phospho-D-glycerate => 3-Phosphonooxypyruvate. 3-Phospho-D-glycerate + NAD+ <=> 3-Phosphonooxypyruvate + NADH + H+ (R01513, EC 1.1.1.95). Catalysed by D-3-phosphoglycerate dehydrogenase / 2-oxoglutarate reductase: serA (CGLAU_05670).
2. 3-Phosphonooxypyruvate => O-Phospho-L-serine. O-Phospho-L-serine + 2-Oxoglutarate <=> 3-Phosphonooxypyruvate + L-Glutamate (R04173, EC 2.6.1.52). Catalysed by phosphoserine aminotransferase: serC (CGLAU_03435).
3. O-Phospho-L-serine => L-Serine. O-Phospho-L-serine + H2O <=> L-Serine + Orthophosphate (R00582, EC 3.1.3.3). Catalysed by phosphoserine phosphatase: serB2 (CGLAU_10185).

Formaldehyde assimilation, ribulose monophosphate pathway (module M00345, partly present)
1. D-Ribulose 5-phosphate + Formaldehyde => D-arabino-Hex-3-ulose 6-phosphate. Reaction R05338. No gene is listed for this step.
2. D-arabino-Hex-3-ulose 6-phosphate => D-Fructose 6-phosphate. Reaction R05339. No gene is listed for this step.
3. D-Fructose 6-phosphate => D-Fructose 1,6-bisphosphate. ATP + D-Fructose 6-phosphate <=> ADP + D-Fructose 1,6-bisphosphate (R00756, EC 2.7.1.11). Catalysed by ATP-dependent phosphofructokinase / diphosphate-dependent phosphofructokinase: pfkA (CGLAU_05535).
4. D-Fructose 1,6-bisphosphate <=> D-Glyceraldehyde 3-phosphate. D-Fructose 1,6-bisphosphate <=> Glycerone phosphate + D-Glyceraldehyde 3-phosphate (R01068, EC 4.1.2.13). Catalysed by fructose-bisphosphate aldolase, class II: fba (CGLAU_11075).

Further reactions
Glycine => L-Serine. 5,10-Methylenetetrahydrofolate + Glycine + H2O <=> Tetrahydrofolate + L-Serine (R00945, EC 2.1.2.1). Catalysed by glycine hydroxymethyltransferase: glyA1 (CGLAU_04360).
2-Phospho-D-glycerate <=> Phosphoenolpyruvate. 2-Phospho-D-glycerate <=> Phosphoenolpyruvate + H2O (R00658, EC 4.2.1.11). Catalysed by enolase 1/2/3: eno (CGLAU_09260).
Oxaloacetate => (S)-Malate. (S)-Malate + NAD+ <=> Oxaloacetate + NADH + H+ (R00342, EC 1.1.1.37). Catalysed by malate dehydrogenase: mdh (CGLAU_09775).
Acetate <=> Acetyl phosphate. ATP + Acetate <=> ADP + Acetyl phosphate (R00315, EC 2.7.2.1). Catalysed by acetate kinase: ackA (CGLAU_11000).
Acetyl phosphate <=> Acetyl-CoA. Acetyl-CoA + Orthophosphate <=> CoA + Acetyl phosphate (R00230, EC 2.3.1.8). Catalysed by phosphate acetyltransferase: pta (CGLAU_11005).
(2R)-3-Sulfolactate => 3-Sulfopyruvate. (2R)-3-Sulfolactate + NAD+ <=> 3-Sulfopyruvate + NADH + H+ (R07136, EC 1.1.1.37). Catalysed by malate dehydrogenase: mdh.
D-Fructose 1,6-bisphosphate => D-Fructose 6-phosphate. D-Fructose 1,6-bisphosphate + H2O <=> D-Fructose 6-phosphate + Orthophosphate (R00762, EC 3.1.3.11). Catalysed by fructose-1,6-bisphosphatase II: glpX (CGLAU_04420).
L-Serine => 5,10-Methylenetetrahydromethanopterin. L-Serine + 5,6,7,8-Tetrahydromethanopterin <=> 5,10-Methylenetetrahydromethanopterin + Glycine + H2O (R09099, EC 2.1.2.1). Catalysed by glycine hydroxymethyltransferase: glyA1.
2-Phospho-D-glycerate <=> 3-Phospho-D-glycerate (R01518, EC 5.4.2.11). Catalysed by 2,3-bisphosphoglycerate-dependent phosphoglycerate mutase: gpmA1 (CGLAU_01285).
Coenzyme F420 => Coenzyme F420-3. ATP + Coenzyme F420 + L-Glutamate <=> ADP + Coenzyme F420-3 + Orthophosphate (R09401, EC 6.3.2.32). Catalysed by gamma-F420-2:alpha-L-glutamate ligase: rimK (CGLAU_09760).

Modules complete in this genome
Serine biosynthesis, glycerate-3P => serine (M00020)
